Other types of O-glycan biosynthesis - Cryptococcus neoformans var. grubii H99
KEGG pathway cng00514
Organism: Cryptococcus neoformans var. grubii H99 (Eukaryotes > Fungi > Basidiomycetes > Tremellomycetes)
The steps and any description are KEGG's general ones. This genome's genes are matched to them by orthology.
Only part of this genome's gene assignments is listed here.
Class: Metabolism > Glycan biosynthesis and metabolism

[Reactions]
- Dolichyl phosphate D-mannose + [Protein]-L-serine <=> Dolichyl phosphate + G13027 (R07620, EC 2.4.1.109). Catalysed by dolichyl-phosphate-mannose-protein mannosyltransferase: CNAG_00996, CNAG_04763, CNAG_06834.
